Organism: Oryza sativa ssp. indica
Source: MapMan bin assignment (PLAZA 5.0)

Genes assigned to this bin (1):
- OsR498G0102491300.01

MapMan bin: Cell cycle organisation > mitosis and meiosis > meiotic recombination > meiotic crossover > class I interference-sensitive crossover pathway > accessory protein (SPO22/ZIP4)
Identifier: 13.3.5.5.1.5
Parent bin: Cell cycle organisation > mitosis and meiosis > meiotic recombination > meiotic crossover > class I interference-sensitive crossover pathway
